Pathway: Histidine metabolism - Cetorhinus maximus (basking shark)
KEGG pathway cmam00340
Organism: Cetorhinus maximus (basking shark)
Genes are placed on KEGG's reference pathway by orthology. The organism may not use every step.
Only part of this genome's gene assignments is listed here.
Class: Metabolism > Amino acid metabolism

Reactions
Urocanate => 4-Imidazolone-5-propanoate. 4-Imidazolone-5-propanoate <=> Urocanate + H2O (R02914, EC 4.2.1.49). Catalysed by urocanate hydratase: uroc1 (144681480).
